S-adenosyl-L-methionine biosynthesis in Mesosutterella multiformis

Class: Amino-acid biosynthesis. Proteins placed by automatic annotation (unreviewed entries).

Sub-pathway: S-adenosyl-L-methionine from L-methionine
Step 1 of 1: methionine adenosyltransferase (EC 2.5.1.6). Genes: metK (MESMUL_06790, A0A388SAT4)
  L-methionine + ATP + H2O = S-adenosyl-L-methionine + phosphate + diphosphate [RHEA:21080]
